MapMan bin: Protein modification > phosphorylation > TKL protein kinase superfamily > protein kinase (Crinkly-like)
Species: Ceratophyllum demersum
Database: MapMan bin assignment (PLAZA 5.0)
Identifier: 18.4.1.26
Parent bin: Protein modification > phosphorylation > TKL protein kinase superfamily

Genes assigned to this bin (3):
- CDE06G0783
- CDE07G1309
- CDE08G0362
